Thymidylate biosynthesis in Porticoccaceae bacterium LTM1

Genome GCA_030252795.1 (Gammaproteobacteria); 4 of 7 orthologous groups present.

- NrdD, Anaerobic ribonucleoside-triphosphate reductase (COG1328; EC 1.1.98.6): QP938_09780 (WIO73582.1, 602 aa)
  a ribonucleoside 5'-triphosphate + formate + H(+) = a 2'-deoxyribonucleoside 5'-triphosphate + CO2 + H2O
- Dut2, Dimeric dUTPase (COG4508; EC 3.6.1.23): QP938_06160 (WIO75484.1, 203 aa)
  dUTP + H2O = dUMP + diphosphate + H(+)
- ThyA, Thymidylate synthase (COG0207; EC 2.1.1.45): QP938_00680 (WIO74449.1, 277 aa)
  dUMP + (6R)-5,10-methylene-5,6,7,8-tetrahydrofolate = 7,8-dihydrofolate + dTMP
- Tmk, Thymidylate kinase (COG0125; EC 2.7.4.9): QP938_06135 (WIO75479.1, 212 aa)
  dTMP + ATP = dTDP + ADP
Not found in this genome: Dcd (COG0717), Dut (COG0756), ThyX (COG1351)
